Organism: Conexivisphaera calida NAS-02, genome GCF_013340765.1 (Nitrososphaerota); 4 of 9 orthologous groups of one pathway present.

- UbiA, 4-hydroxybenzoate polyprenyltransferase (COG0382; EC 2.5.1.39): NAS2_RS01185 (WP_174447956.1, 279 aa)
- UbiD, 3-polyprenyl-4-hydroxybenzoate decarboxylase catalytic subunit (COG0043; EC 4.1.1.98): NAS2_RS02235 (WP_174448130.1, 473 aa), NAS2_RS08035 (WP_174449158.1, 435 aa)
- UbiX, 3-polyprenyl-4-hydroxybenzoate decarboxylase partner subunit (COG0163; EC 2.5.1.129): NAS2_RS07110 (WP_174449007.1, 188 aa)
- AarF, Probable protein kinase of UbiI (COG0661): NAS2_RS06700 (WP_174448935.1, 518 aa)
Not found in this genome: UbiC (COG3161), UbiH (COG0654), UbiG (COG2227), COQ7 (COG2941), COQ4 (COG5031)

Pathway or system: Ubiquinone biosynthesis.
